UDP-N-acetyl-alpha-D-glucosamine biosynthesis in Thermomonas haemolytica

Class: Nucleotide-sugar biosynthesis. Proteins placed by automatic annotation (unreviewed entries).

Sub-pathway: UDP-N-acetyl-alpha-D-glucosamine from N-acetyl-alpha-D-glucosamine 1-phosphate
Step 1 of 1: UDP-N-acetylglucosamine diphosphorylase (EC 2.7.7.23); glucosamine-1-phosphate N-acetyltransferase (EC 2.3.1.157). Genes: glmU (EDC34_1082, A0A4R3MZB5)
  N-acetyl-alpha-D-glucosamine 1-phosphate + UTP + H(+) = UDP-N-acetyl-alpha-D-glucosamine + diphosphate [RHEA:13509]
  alpha-D-glucosamine 1-phosphate + acetyl-CoA = N-acetyl-alpha-D-glucosamine 1-phosphate + CoA + H(+) [RHEA:13725]
